Pathway: Glycerolipid metabolism - Thermococcus thioreducens
KEGG pathway ttd00561
Organism: Thermococcus thioreducens (Prokaryotes > Archaea > Methanobacteriota > Thermococcus)
The steps and any description are KEGG's general ones. This genome's genes are matched to them by orthology.
Only part of this genome's gene assignments is listed here.
Class: Metabolism > Lipid metabolism

[Reactions]
* Glycerol => sn-Glycerol 3-phosphate. ATP + Glycerol <=> ADP + sn-Glycerol 3-phosphate (R00847, EC 2.7.1.30). Catalysed by glycerol kinase: A3L14_10705.
* D-Glycerate => 2-Phospho-D-glycerate. D-Glycerate + ATP <=> 2-Phospho-D-glycerate + ADP (R08572, EC 2.7.1.165). Catalysed by glycerate 2-kinase: A3L14_09075.
